# Homologous recombination - Mycobacterium noviomagense
KEGG pathway mnv03440
Organism: Mycobacterium noviomagense (Prokaryotes > Bacteria > Actinomycetota > Mycobacterium)
Derived from the reference map by orthology, which does not show that the pathway is active here.
Only part of this genome's gene assignments is listed here.
Class: Genetic Information Processing > Replication and repair

Genes:
  pnp (MNVI_33300): polyribonucleotide nucleotidyltransferase [K00962; EC 2.7.7.8]
  ruvC (MNVI_36130): crossover junction endodeoxyribonuclease RuvC [K01159; EC 3.1.21.10]
  MNVI_17500: replicative DNA helicase [K02314; EC 5.6.2.3]
  dnaG (MNVI_00460): DNA primase [K02316; EC 2.7.7.101]
  polA (MNVI_38950): DNA polymerase I [K02335; EC 2.7.7.7]
  dnaE1 (MNVI_38240): DNA polymerase III subunit alpha [K02337; EC 2.7.7.7]
  dnaN (MNVI_17050): DNA polymerase III subunit beta [K02338; EC 2.7.7.7]
  dnaQ (MNVI_14150): DNA polymerase III subunit epsilon [K02342; EC 2.7.7.7]
  MNVI_44190: hypothetical protein [K02342; EC 2.7.7.7]
  dnaX (MNVI_14260): DNA polymerase III subunit gamma/tau [K02343; EC 2.7.7.7]
  MNVI_02050: single-stranded DNA-binding protein [K03111]
  ssb (MNVI_17470): single-stranded DNA-binding protein [K03111]
  ruvA (MNVI_36140): holliday junction DNA helicase RuvA [K03550]
  ruvB (MNVI_36150): holliday junction DNA helicase RuvB [K03551; EC 5.6.2.4]
  recA (MNVI_33950): recombination protein RecA [K03553]
  recX (MNVI_33960): regulatory protein [K03565]
  recD (MNVI_24550): exodeoxyribonuclease V alpha subunit [K03581; EC 3.1.11.5]
  recB (MNVI_24560): exodeoxyribonuclease V beta subunit [K03582; EC 3.1.11.5]
  recC (MNVI_24570): exodeoxyribonuclease V gamma subunit [K03583; EC 3.1.11.5]
  recO (MNVI_00560): DNA repair protein RecO (recombination protein O) [K03584]
  recF (MNVI_17040): DNA replication and repair protein RecF [K03629]
  recN (MNVI_39490): DNA repair protein RecN (Recombination protein N) [K03631]
  recG (MNVI_31580): ATP-dependent DNA helicase RecG [K03655; EC 5.6.2.4]
  uvrD1 (MNVI_07970): ATP-dependent DNA helicase UvrD/PcrA/SRS2 [K03657; EC 5.6.2.4]
  MNVI_28880: ATP-dependent DNA helicase UvrD/PcrA/SRS2 [K03657; EC 5.6.2.4]
  uvrD2 (MNVI_28920): ATP-dependent DNA helicase UvrD/PcrA/SRS2 [K03657; EC 5.6.2.4]
  priA_1 (MNVI_37030): primosomal protein N' (replication factor Y) (superfamily II helicase) [K04066; EC 5.6.2.4]
  recR (MNVI_14200): recombination protein RecR [K06187]
